UMP biosynthesis via de novo pathway in Exophiala dermatitidis NIH/UT8656

Class: Pyrimidine metabolism. Proteins placed by automatic annotation (unreviewed entries).

Sub-pathway: (S)-dihydroorotate from bicarbonate
Step 2 of 3: aspartate carbamoyltransferase (EC 2.1.3.2); carbamoyl-phosphate synthase (glutamine-hydrolyzing) (EC 6.3.5.5); carbamoyl-phosphate synthase (ammonia) (EC 6.3.4.16); glutaminase (EC 3.5.1.2). Genes: HMPREF1120_01079 (H6BLN4)
  carbamoyl phosphate + L-aspartate = N-carbamoyl-L-aspartate + phosphate + H(+) [RHEA:20013]
  hydrogencarbonate + L-glutamine + 2 ATP + H2O = carbamoyl phosphate + L-glutamate + 2 ADP + phosphate + 2 H(+) [RHEA:18633]
  hydrogencarbonate + NH4(+) + 2 ATP = carbamoyl phosphate + 2 ADP + phosphate + 2 H(+) [RHEA:18029]
  L-glutamine + H2O = L-glutamate + NH4(+) [RHEA:15889]

Sub-pathway: orotate from (S)-dihydroorotate (quinone route)
Step 1 of 1: dihydroorotate dehydrogenase (quinone) (EC 1.3.5.2). Genes: HMPREF1120_06941 (H6C538)
  (S)-dihydroorotate + a quinone = orotate + a quinol [RHEA:30187]

Sub-pathway: UMP from orotate
Step 1 of 2: orotate phosphoribosyltransferase (EC 2.4.2.10). Genes: HMPREF1120_07192 (H6C649)
  orotidine 5'-phosphate + diphosphate = orotate + 5-phospho-alpha-D-ribose 1-diphosphate [RHEA:10380]
Step 2 of 2: orotidine-5'-phosphate decarboxylase (EC 4.1.1.23). Genes: HMPREF1120_07468 (H6C6Y4)
  orotidine 5'-phosphate + H(+) = UMP + CO2 [RHEA:11596]

Not placed at a step:
Member: dihydroorotate oxidase (fumarate) (EC 1.3.98.1). Genes: HMPREF1120_04010 (H6BVG7)
  (S)-dihydroorotate + fumarate = orotate + succinate [RHEA:30059]
Other members. Genes: HMPREF1120_06759 (H6C2H8)
